(R,R)-butane-2,3-diol biosynthesis in Actinacidiphila glaucinigra

Class: Polyol metabolism. Proteins placed by automatic annotation (unreviewed entries).

Sub-pathway: (R,R)-butane-2,3-diol from pyruvate
Step 2 of 3: acetolactate decarboxylase (EC 4.1.1.5). Genes: SAMN05216252_13547 (A0A239NGU3)
  (2S)-2-acetolactate + H(+) = (R)-acetoin + CO2 [RHEA:21580]
